Pathway: Protein export - Psychrobacter raelei
KEGG pathway prae03060
Organism: Psychrobacter raelei (Prokaryotes > Bacteria > other Gammaproteobacteria > Psychrobacter)
Derived from the reference map by orthology, which does not show that the pathway is active here.
Only part of this genome's gene assignments is listed here.
Class: Genetic Information Processing > Folding, sorting and degradation

Genes:
  secA (MN210_13920): preprotein translocase subunit SecA [K03070; EC 7.4.2.8]
  secB (MN210_05560): preprotein translocase subunit SecB [K03071]
  secE (MN210_14110): preprotein translocase subunit SecE [K03073]
  secF (MN210_06365): preprotein translocase subunit SecF [K03074]
  secG (MN210_01020): preprotein translocase subunit SecG [K03075]
  secY (MN210_02890): preprotein translocase subunit SecY [K03076]
  lepB (MN210_02465): signal peptidase I [K03100; EC 3.4.21.89]
  lspA (MN210_13045): signal peptidase II [K03101; EC 3.4.23.36]
  ffh (MN210_04105): signal recognition particle subunit SRP54 [K03106; EC 3.6.5.4]
  ftsY (MN210_06750): fused signal recognition particle receptor [K03110]
  tatA (MN210_15950): sec-independent protein translocase protein TatA [K03116]
  tatB (MN210_15955): sec-independent protein translocase protein TatB [K03117]
  tatC (MN210_15960): sec-independent protein translocase protein TatC [K03118]
  yajC (MN210_06380): preprotein translocase subunit YajC [K03210]
  yidC (MN210_16410): YidC/Oxa1 family membrane protein insertase [K03217]
